# Cellular respiration > pyruvate oxidation > mitochondrial pyruvate dehydrogenase complex

Organism: Panicum hallii
Source: MapMan bin assignment (PLAZA 5.0)

Cellular respiration > pyruvate oxidation > mitochondrial pyruvate dehydrogenase complex > component E1 heterodimer (4):
Pahal.1G385000 Pahal.2G326600 Pahal.4G273500 Pahal.6G280900

Cellular respiration > pyruvate oxidation > mitochondrial pyruvate dehydrogenase complex > component E2 (2):
Pahal.1G004200, Pahal.9G042900

Cellular respiration > pyruvate oxidation > mitochondrial pyruvate dehydrogenase complex > dihydrolipoamide dehydrogenase component E3 (2):
Pahal.3G129900, Pahal.5G380500

Cellular respiration > pyruvate oxidation > mitochondrial pyruvate dehydrogenase complex > regulation (2):
Pahal.2G462000, Pahal.9G452800

Identifier: 2.2.1
Parent bin: Cellular respiration > pyruvate oxidation
Child terms with annotated genes: Cellular respiration > pyruvate oxidation > mitochondrial pyruvate dehydrogenase complex > component E1 heterodimer (4); Cellular respiration > pyruvate oxidation > mitochondrial pyruvate dehydrogenase complex > component E2 (2); Cellular respiration > pyruvate oxidation > mitochondrial pyruvate dehydrogenase complex > dihydrolipoamide dehydrogenase component E3 (2); Cellular respiration > pyruvate oxidation > mitochondrial pyruvate dehydrogenase complex > regulation (2)
